A KEGG organism pathway
Organism: Candidatus Steffania adelgidicola (Prokaryotes > Bacteria > other Gammaproteobacteria > Steffania)
Genes are placed on KEGG's reference pathway by orthology. The organism may not use every step.
Only part of this genome's gene assignments is listed here.

Reaction sequence 1
1. Glycerone phosphate <=> D-Glyceraldehyde 3-phosphate. D-Glyceraldehyde 3-phosphate <=> Glycerone phosphate (R01015, EC 5.3.1.1). Catalysed by triosephosphate isomerase (TIM): tpiA (GFK82_00430).
2. D-Glyceraldehyde 3-phosphate <=> 3-Phospho-D-glyceroyl phosphate. D-Glyceraldehyde 3-phosphate + Orthophosphate + NAD+ <=> 3-Phospho-D-glyceroyl phosphate + NADH + H+ (R01061, EC 1.2.1.12). Catalysed by glyceraldehyde 3-phosphate dehydrogenase (phosphorylating): gapA (GFK82_00493).
3. 3-Phospho-D-glyceroyl phosphate <=> 3-Phospho-D-glycerate. ATP + 3-Phospho-D-glycerate <=> ADP + 3-Phospho-D-glyceroyl phosphate (R01512, EC 2.7.2.3). Catalysed by phosphoglycerate kinase: pgk (GFK82_00644).
4. 3-Phospho-D-glycerate <=> 2-Phospho-D-glycerate. 2-Phospho-D-glycerate <=> 3-Phospho-D-glycerate (R01518, EC 5.4.2.11). Catalysed by 2,3-bisphosphoglycerate-dependent phosphoglycerate mutase: gpmA (GFK82_00212); 2,3-bisphosphoglycerate-dependent phosphoglycerate mutase: gpmB (GFK82_00604).
5. 2-Phospho-D-glycerate <=> Phosphoenolpyruvate. 2-Phospho-D-glycerate <=> Phosphoenolpyruvate + H2O (R00658, EC 4.2.1.11). Catalysed by enolase 1/2/3: eno (GFK82_00414).
6. Phosphoenolpyruvate => Pyruvate. ATP + Pyruvate <=> ADP + Phosphoenolpyruvate (R00200, EC 2.7.1.40). Catalysed by pyruvate kinase: pykA (GFK82_00419).

Reaction sequence 2
1. Pyruvate + Thiamin diphosphate => 2-(alpha-Hydroxyethyl)thiamine diphosphate. Pyruvate + Thiamin diphosphate <=> 2-(alpha-Hydroxyethyl)thiamine diphosphate + CO2 (R00014, EC 1.2.4.1). Catalysed by pyruvate dehydrogenase E1 component: aceE (GFK82_00715).
2. 2-(alpha-Hydroxyethyl)thiamine diphosphate + Enzyme N6-(lipoyl)lysine <=> [Dihydrolipoyllysine-residue acetyltransferase] S-acetyldihydrolipoyllysine + Thiamin diphosphate (R03270, EC 1.2.4.1). Catalysed by pyruvate dehydrogenase E1 component: aceE.
3. [Dihydrolipoyllysine-residue acetyltransferase] S-acetyldihydrolipoyllysine <=> Acetyl-CoA + Enzyme N6-(dihydrolipoyl)lysine. Acetyl-CoA + Enzyme N6-(dihydrolipoyl)lysine <=> CoA + [Dihydrolipoyllysine-residue acetyltransferase] S-acetyldihydrolipoyllysine (R02569, EC 2.3.1.12). Catalysed by pyruvate dehydrogenase E2 component (dihydrolipoyllysine-residue acetyltransferase): aceF (GFK82_00716).
Alternative to steps 1-3: Pyruvate => Acetyl-CoA. Pyruvate + CoA + NAD+ <=> Acetyl-CoA + CO2 + NADH + H+ (R00209, EC 1.2.1.104). Catalysed by pyruvate dehydrogenase E1 component: aceE; dihydrolipoyl dehydrogenase: lpdA (GFK82_00717); pyruvate dehydrogenase E2 component (dihydrolipoyllysine-residue acetyltransferase): aceF.
4. Enzyme N6-(dihydrolipoyl)lysine <=> Enzyme N6-(lipoyl)lysine. Enzyme N6-(dihydrolipoyl)lysine + NAD+ <=> Enzyme N6-(lipoyl)lysine + NADH + H+ (R07618, EC 1.8.1.4). Catalysed by dihydrolipoyl dehydrogenase: lpdA.

Reaction sequence 3 (genes listed for only part of it)
1. alpha-D-Glucose => alpha-D-Glucose 6-phosphate. Reaction R01786 or R02189 or R09085.
2. alpha-D-Glucose 6-phosphate <=> D-Fructose 6-phosphate (R13199, EC 5.3.1.9). Catalysed by glucose-6-phosphate isomerase: pgi (GFK82_00654).
3. D-Fructose 6-phosphate => D-Fructose 1,6-bisphosphate. ATP + D-Fructose 6-phosphate <=> ADP + D-Fructose 1,6-bisphosphate (R00756, EC 2.7.1.11). Catalysed by 6-phosphofructokinase 1: pfkA (GFK82_00466).
4. D-Fructose 1,6-bisphosphate <=> Glycerone phosphate + D-Glyceraldehyde 3-phosphate (R01068, EC 4.1.2.13). Catalysed by fructose-bisphosphate aldolase, class II: fbaA (GFK82_00643).
5. Glycerone phosphate <=> D-Glyceraldehyde 3-phosphate. Reaction R01015 (tpiA), as in step 1 of reaction sequence 1.
6. D-Glyceraldehyde 3-phosphate <=> 3-Phospho-D-glyceroyl phosphate. Reaction R01061 (gapA), as in step 2 of reaction sequence 1.
7. 3-Phospho-D-glyceroyl phosphate <=> 3-Phospho-D-glycerate. Reaction R01512 (pgk), as in step 3 of reaction sequence 1.
8. 3-Phospho-D-glycerate <=> 2-Phospho-D-glycerate. Reaction R01518 (gpmA, gpmB), as in step 4 of reaction sequence 1.
9. 2-Phospho-D-glycerate <=> Phosphoenolpyruvate. Reaction R00658 (eno), as in step 5 of reaction sequence 1.
10. Phosphoenolpyruvate => Pyruvate. Reaction R00200 (pykA), as in step 6 of reaction sequence 1.

Further reactions
Oxaloacetate => Phosphoenolpyruvate. ATP + Oxaloacetate <=> ADP + Phosphoenolpyruvate + CO2 (R00341, EC 4.1.1.49). Catalysed by phosphoenolpyruvate carboxykinase (ATP): pckA (GFK82_00369).
alpha-D-Glucose 6-phosphate <=> beta-D-Glucose 6-phosphate (R02739, EC 5.3.1.9). Catalysed by glucose-6-phosphate isomerase: pgi.
alpha-D-Glucose 6-phosphate <=> beta-D-Fructose 6-phosphate (R02740, EC 5.3.1.9). Catalysed by glucose-6-phosphate isomerase: pgi.
D-Glucose 1-phosphate <=> alpha-D-Glucose 6-phosphate (R00959, EC 5.4.2.2). Catalysed by phosphoglucomutase: pgm (GFK82_00533).

This pathway is Glycolysis / Gluconeogenesis - Candidatus Steffania adelgidicola.
KEGG pathway sade00010
Class: Metabolism > Carbohydrate metabolism

Glycolysis is the process of converting glucose into pyruvate and generating small amounts of ATP (energy) and NADH (reducing power). It is a central pathway that produces important precursor metabolites: six-carbon compounds of glucose-6P and fructose-6P and three-carbon compounds of glycerone-P, glyceraldehyde-3P, glycerate-3P, phosphoenolpyruvate, and pyruvate. Acetyl-CoA, another important precursor metabolite, is produced by oxidative decarboxylation of pyruvate. When the enzyme genes of this pathway are examined in completely sequenced genomes, the reaction steps of three-carbon compounds from glycerone-P to pyruvate form a conserved core module, which is found in almost all organisms and which sometimes contains operon structures in bacterial genomes. Gluconeogenesis is a synthesis pathway of glucose from noncarbohydrate precursors. It is essentially a reversal of glycolysis with minor variations of alternative paths.

Modules complete in this genome
Glycolysis, core module involving three-carbon compounds (M00002)
Pyruvate oxidation, pyruvate => acetyl-CoA (M00307)
